Folate biosynthesis in Candidatus Caldarchaeum subterraneum

Genome GCA_000270325.1 (Nitrososphaerota); 1 of 9 orthologous groups present.

- FolE2, GTP cyclohydrolase II (COG1469; EC 3.5.4.16): CSUB_C0906 (BAJ50763.1, 297 aa)
  GTP + H2O = 7,8-dihydroneopterin 3'-triphosphate + formate + H(+)
Not found in this genome: FolE (COG0302), NIF3 (COG0327), PhoA (COG1785), FolB (COG1539), FolK (COG0801), FolP (COG0294), FolC (COG0285), FolA (COG0262)
